MapMan bin: Protein modification > phosphorylation > atypical kinase families > PIKK kinase
Species: Cyanidioschyzon merolae
Database: MapMan bin assignment (Mercator4 X4, Ensembl Plants 39)
Identifier: 18.8.7.1
Parent bin: Protein modification > phosphorylation > atypical kinase families

Genes assigned to this bin (3):
- CYME_CMN075C (similar to DNA damage checkpoint kinase RAD3)
- CYME_CMO046C (similar to PCAF histone acetylase complex subunit)
- CYME_CMR018C (phosphatidylinositol 3-kinase)
